Organism: Homo sapiens
Evidence: text mining, prediction, high-throughput screens or automatic expansion of pathway diagrams; not curated as such by hand

Text-mined or predicted regulation:
Transcription factors without a cited paper, each regulates transcription of [this gene product]: BCL11A, EP300, NANOG, USF1 [ENCODE-distal]; CTCF, FOXA1 [PAZAR, DoRothEA confidence D]

Target: B3GALT2
Identifier: O43825
Protein name: Beta-1,3-galactosyltransferase 2